Histidine metabolism - Tyto alba (Barn owl)
KEGG pathway tala00340
Organism: Tyto alba (Barn owl) (Eukaryotes > Animals > Birds > Strigiformes)
Genes are placed on KEGG's reference pathway by orthology. The organism may not use every step.
Class: Metabolism > Amino acid metabolism

Histidine degradation, histidine => N-formiminoglutamate => glutamate (module M00045, complete in this genome)
(1) L-Histidine => Urocanate. L-Histidine <=> Urocanate + Ammonia (R01168, EC 4.3.1.3). Catalysed by histidine ammonia-lyase: HAL (104368341).
(2) Urocanate => 4-Imidazolone-5-propanoate. 4-Imidazolone-5-propanoate <=> Urocanate + H2O (R02914, EC 4.2.1.49). Catalysed by urocanate hydratase: UROC1 (104360552).
(3) 4-Imidazolone-5-propanoate => N-Formimino-L-glutamate. 4-Imidazolone-5-propanoate + H2O <=> N-Formimino-L-glutamate (R02288, EC 3.5.2.7). Catalysed by imidazolonepropionase: AMDHD1 (104368344).
(4) N-Formimino-L-glutamate => N-Formyl-L-glutamate. Reaction R02286. No gene is listed for this step.
(5) N-Formyl-L-glutamate => L-Glutamate. Reaction R00525. No gene is listed for this step.
Alternative to steps 4-5: N-Formimino-L-glutamate <=> L-Glutamate. 5-Formiminotetrahydrofolate + L-Glutamate <=> Tetrahydrofolate + N-Formimino-L-glutamate (R02287, EC 2.1.2.5). Catalysed by glutamate formiminotransferase / formiminotetrahydrofolate cyclodeaminase: FTCD (116965208).

Further reactions
N(pi)-Methyl-L-histidine => beta-Alanyl-N(pi)-methyl-L-histidine. ATP + N(pi)-Methyl-L-histidine + beta-Alanine <=> ADP + Orthophosphate + beta-Alanyl-N(pi)-methyl-L-histidine (R03286, EC 6.3.2.11). Catalysed by carnosine synthase: CARNS1 (116962730).
beta-Alanyl-N(pi)-methyl-L-histidine => N(pi)-Methyl-L-histidine. beta-Alanyl-N(pi)-methyl-L-histidine + H2O <=> beta-Alanine + N(pi)-Methyl-L-histidine (R03288, EC 3.4.13.20). Catalysed by beta-Ala-His dipeptidase: CNDP1 (104365361).
Imidazole-4-acetaldehyde => Imidazole-4-acetate. Imidazole-4-acetaldehyde + NAD+ + H2O <=> Imidazole-4-acetate + NADH + H+ (R04065, EC 1.2.1.3). Catalysed by aldehyde dehydrogenase (NAD+): 104367462, 104367463, ALDH2 (104368500), ALDH16A1 (116964693); aldehyde dehydrogenase family 9 member A1: ALDH9A1 (104368445); aldehyde dehydrogenase family 7 member A1: ALDH7A1 (104360643).
N-Formyl-L-aspartate => L-Aspartate. N-Formyl-L-aspartate + H2O <=> Formate + L-Aspartate (R00526, EC 3.5.1.15). Catalysed by aspartoacylase: ASPA (104365846).
L-Histidine => Carnosine. ATP + L-Histidine + beta-Alanine <=> ADP + Orthophosphate + Carnosine (R01164, EC 6.3.2.11). Catalysed by carnosine synthase: CARNS1.
Carnosine => L-Histidine. Carnosine + H2O <=> beta-Alanine + L-Histidine (R01166, EC 3.4.13.18, 3.4.13.20). Catalysed by beta-Ala-His dipeptidase: CNDP1; cytosolic nonspecific dipeptidase: CNDP2 (104365362).
L-Histidine => Histamine. L-Histidine <=> Histamine + CO2 (R01167, EC 4.1.1.22). Catalysed by histidine decarboxylase: HDC (104359584).
Histamine => N-Methylhistamine. S-Adenosyl-L-methionine + Histamine <=> S-Adenosyl-L-homocysteine + N-Methylhistamine (R02155, EC 2.1.1.8). Catalysed by histamine N-methyltransferase: 104365700.
N-Methylhistamine => Methylimidazole acetaldehyde. N-Methylhistamine + H2O + Oxygen <=> Methylimidazole acetaldehyde + Ammonia + Hydrogen peroxide (R04674, EC 1.4.3.4). Catalysed by monoamine oxidase: 104364021, 104364022.
Methylimidazole acetaldehyde => Methylimidazoleacetic acid. Methylimidazole acetaldehyde + NAD+ + H2O <=> Methylimidazoleacetic acid + NADH + H+ (R04996, EC 1.2.1.5). Catalysed by aldehyde dehydrogenase (NAD(P)+): ALDH3B1 (104367834), 116961870.
Carnosine => beta-Alanyl-N(pi)-methyl-L-histidine. S-Adenosyl-L-methionine + Carnosine <=> S-Adenosyl-L-homocysteine + beta-Alanyl-N(pi)-methyl-L-histidine (R02144, EC 2.1.1.22). Catalysed by carnosine N-methyltransferase: 104356151; carnosine N-methyltransferase: 104366315.

Modules complete in this genome
Histidine degradation, histidine => N-formiminoglutamate => glutamate (M00045)
